A KEGG organism pathway
Organism: Octadecabacter sp. SW4 (Prokaryotes > Bacteria > Alphaproteobacteria > Octadecabacter)
Projected from a reference pathway through KEGG orthologs, so not all of it need apply to this organism.

Reactions
L-Tyrosine <=> 3-(4-Hydroxyphenyl)pyruvate. L-Tyrosine + 2-Oxoglutarate <=> 3-(4-Hydroxyphenyl)pyruvate + L-Glutamate (R00734, EC 2.6.1.1, 2.6.1.9). Catalysed by aspartate aminotransferase: FTO60_04690; aspartate aminotransferase: FTO60_00760; histidinol-phosphate aminotransferase: FTO60_11590, FTO60_13265.
Prephenate => 3-(4-Hydroxyphenyl)pyruvate. Prephenate + NAD+ <=> 3-(4-Hydroxyphenyl)pyruvate + CO2 + NADH + H+ (R01728, EC 1.3.1.12). Catalysed by cyclohexadieny/prephenate dehydrogenase: FTO60_13260.

Name of this pathway: Novobiocin biosynthesis - Octadecabacter sp. SW4
KEGG pathway oct00401
Class: Metabolism > Biosynthesis of other secondary metabolites
